Pathway: Peptidoglycan biosynthesis - Mesorhizobium australicum
KEGG pathway mam00550
Organism: Mesorhizobium australicum (Prokaryotes > Bacteria > Alphaproteobacteria > Mesorhizobium)
The steps and any description are KEGG's general ones. This genome's genes are matched to them by orthology.
Only part of this genome's gene assignments is listed here.
Class: Metabolism > Glycan biosynthesis and metabolism

Peptidoglycan is a macromolecule made of long aminosugar strands cross-linked by short peptides. It forms the cell wall in bacteria surrounding the cytoplasmic membrane. The glycan strands are typically comprised of repeating N-acetylglucosamine (GlcNAc) and N-acetylmuramic acid (MurNAc) disaccharides. Each MurNAc is linked to a peptide of three to five amino acid residues. Disaccharide subunits are first assembled on the cytoplasmic side of the bacterial membrane on a polyisoprenoid anchor (lipid I and II). Polymerization of disaccharide subunits by transglycosylases and cross-linking of glycan strands by transpeptidases occur on the other side of the membrane. Bacterial cell wall biosynthesis inhibitors form a major class of antibiotics.

Reactions
UDP-N-acetyl-alpha-D-glucosamine => UDP-N-acetyl-3-(1-carboxyvinyl)-D-glucosamine. Phosphoenolpyruvate + UDP-N-acetyl-alpha-D-glucosamine <=> UDP-N-acetyl-3-(1-carboxyvinyl)-D-glucosamine + Orthophosphate (R00660, EC 2.5.1.7). Catalysed by UDP-N-acetylglucosamine 1-carboxyvinyltransferase: Mesau_02400, Mesau_05297.
UDP-N-acetyl-3-(1-carboxyvinyl)-D-glucosamine => UDP-N-acetylmuramate. UDP-N-acetylmuramate + NAD+ <=> UDP-N-acetyl-3-(1-carboxyvinyl)-D-glucosamine + NADH + H+ (R03191, EC 1.3.1.98). Catalysed by UDP-N-acetylmuramate dehydrogenase: Mesau_03423.
UDP-N-acetylmuramate => UDP-N-acetylmuramoyl-L-alanine. ATP + UDP-N-acetylmuramate + L-Alanine <=> ADP + Orthophosphate + UDP-N-acetylmuramoyl-L-alanine (R03193, EC 6.3.2.8). Catalysed by UDP-N-acetylmuramate--alanine ligase: Mesau_03422.
UDP-N-acetylmuramoyl-L-alanine => UDP-N-acetylmuramoyl-L-alanyl-D-glutamate. ATP + UDP-N-acetylmuramoyl-L-alanine + D-Glutamate <=> ADP + Orthophosphate + UDP-N-acetylmuramoyl-L-alanyl-D-glutamate (R02783, EC 6.3.2.9). Catalysed by UDP-N-acetylmuramoylalanine--D-glutamate ligase: Mesau_03419.
UDP-N-acetylmuramoyl-L-alanyl-gamma-D-glutamyl-L-lysine + D-Alanyl-D-alanine => UDPMurNAc(oyl-L-Ala-D-gamma-Glu-L-Lys-D-Ala-D-Ala). ATP + UDP-N-acetylmuramoyl-L-alanyl-gamma-D-glutamyl-L-lysine + D-Alanyl-D-alanine <=> ADP + Orthophosphate + UDPMurNAc(oyl-L-Ala-D-gamma-Glu-L-Lys-D-Ala-D-Ala) (R04573, EC 6.3.2.10). Catalysed by UDP-N-acetylmuramoyl-tripeptide--D-alanyl-D-alanine ligase: Mesau_03417.
UDPMurNAc(oyl-L-Ala-D-gamma-Glu-L-Lys-D-Ala-D-Ala) + di-trans,poly-cis-Undecaprenyl phosphate => MurAc(oyl-L-Ala-D-gamma-Glu-L-Lys-D-Ala-D-Ala)-diphospho-undecaprenol. UDPMurNAc(oyl-L-Ala-D-gamma-Glu-L-Lys-D-Ala-D-Ala) + di-trans,poly-cis-Undecaprenyl phosphate <=> UMP + MurAc(oyl-L-Ala-D-gamma-Glu-L-Lys-D-Ala-D-Ala)-diphospho-undecaprenol (R05629, EC 2.7.8.13). Catalysed by phospho-N-acetylmuramoyl-pentapeptide-transferase: Mesau_03418.
MurAc(oyl-L-Ala-D-gamma-Glu-L-Lys-D-Ala-D-Ala)-diphospho-undecaprenol => Undecaprenyl-diphospho-N-acetylmuramoyl-(N-acetylglucosamine)-L-alanyl-gamma-D-glutamyl-L-lysyl-D-alanyl-D-alanine. MurAc(oyl-L-Ala-D-gamma-Glu-L-Lys-D-Ala-D-Ala)-diphospho-undecaprenol + UDP-N-acetyl-alpha-D-glucosamine <=> Undecaprenyl-diphospho-N-acetylmuramoyl-(N-acetylglucosamine)-L-alanyl-gamma-D-glutamyl-L-lysyl-D-alanyl-D-alanine + UDP (R05662, EC 2.4.1.227). Catalysed by UDP-N-acetylglucosamine--N-acetylmuramyl-(pentapeptide) pyrophosphoryl-undecaprenol N-acetylglucosamine transferase: Mesau_03421.
UDP-N-acetylmuramoyl-L-alanyl-D-glutamate => UDP-N-acetylmuramoyl-L-alanyl-gamma-D-glutamyl-meso-2,6-diaminopimelate. ATP + UDP-N-acetylmuramoyl-L-alanyl-D-glutamate + meso-2,6-Diaminoheptanedioate <=> ADP + Orthophosphate + UDP-N-acetylmuramoyl-L-alanyl-gamma-D-glutamyl-meso-2,6-diaminopimelate (R02788, EC 6.3.2.13). Catalysed by UDP-N-acetylmuramoyl-L-alanyl-D-glutamate--2,6-diaminopimelate ligase: Mesau_03416.
UDP-N-acetylmuramoyl-L-alanyl-gamma-D-glutamyl-meso-2,6-diaminopimelate + D-Alanyl-D-alanine => UDP-N-acetylmuramoyl-L-alanyl-D-glutamyl-6-carboxy-L-lysyl-D-alanyl-D-alanine. ATP + UDP-N-acetylmuramoyl-L-alanyl-gamma-D-glutamyl-meso-2,6-diaminopimelate + D-Alanyl-D-alanine <=> ADP + Orthophosphate + UDP-N-acetylmuramoyl-L-alanyl-D-glutamyl-6-carboxy-L-lysyl-D-alanyl-D-alanine (R04617, EC 6.3.2.10). Catalysed by UDP-N-acetylmuramoyl-tripeptide--D-alanyl-D-alanine ligase: Mesau_03417.
UDP-N-acetylmuramoyl-L-alanyl-D-glutamyl-6-carboxy-L-lysyl-D-alanyl-D-alanine + di-trans,poly-cis-Undecaprenyl phosphate => Undecaprenyl-diphospho-N-acetylmuramoyl-L-alanyl-D-glutamyl-meso-2,6-diaminopimeloyl-D-alanyl-D-alanine. UDP-N-acetylmuramoyl-L-alanyl-D-glutamyl-6-carboxy-L-lysyl-D-alanyl-D-alanine + di-trans,poly-cis-Undecaprenyl phosphate <=> UMP + Undecaprenyl-diphospho-N-acetylmuramoyl-L-alanyl-D-glutamyl-meso-2,6-diaminopimeloyl-D-alanyl-D-alanine (R05630, EC 2.7.8.13). Catalysed by phospho-N-acetylmuramoyl-pentapeptide-transferase: Mesau_03418.
Undecaprenyl-diphospho-N-acetylmuramoyl-L-alanyl-D-glutamyl-meso-2,6-diaminopimeloyl-D-alanyl-D-alanine => Undecaprenyl-diphospho-N-acetylmuramoyl-(N-acetylglucosamine)-L-alanyl-D-glutamyl-meso-2,6-diaminopimeloyl-D-alanyl-D-alanine. Undecaprenyl-diphospho-N-acetylmuramoyl-L-alanyl-D-glutamyl-meso-2,6-diaminopimeloyl-D-alanyl-D-alanine + UDP-N-acetyl-alpha-D-glucosamine <=> Undecaprenyl-diphospho-N-acetylmuramoyl-(N-acetylglucosamine)-L-alanyl-D-glutamyl-meso-2,6-diaminopimeloyl-D-alanyl-D-alanine + UDP (R05032, EC 2.4.1.227). Catalysed by UDP-N-acetylglucosamine--N-acetylmuramyl-(pentapeptide) pyrophosphoryl-undecaprenol N-acetylglucosamine transferase: Mesau_03421.
UDP-N-acetyl-3-(1-carboxyvinyl)-D-glucosamine => UDP-N-acetylmuramate. UDP-N-acetylmuramate + NADP+ <=> UDP-N-acetyl-3-(1-carboxyvinyl)-D-glucosamine + NADPH + H+ (R03192, EC 1.3.1.98). Catalysed by UDP-N-acetylmuramate dehydrogenase: Mesau_03423.
D-Alanine <=> D-Alanyl-D-alanine. ATP + 2 D-Alanine <=> ADP + Orthophosphate + D-Alanyl-D-alanine (R01150, EC 6.3.2.4). Catalysed by D-alanine-D-alanine ligase: Mesau_03231, Mesau_03424, Mesau_05818.
trans,trans-Farnesyl diphosphate => di-trans,poly-cis-Undecaprenyl diphosphate. trans,trans-Farnesyl diphosphate + 8 Isopentenyl diphosphate <=> di-trans,poly-cis-Undecaprenyl diphosphate + 8 Diphosphate (R06447, EC 2.5.1.31). Catalysed by undecaprenyl diphosphate synthase: Mesau_04024.
di-trans,poly-cis-Undecaprenyl diphosphate => di-trans,poly-cis-Undecaprenyl phosphate. di-trans,poly-cis-Undecaprenyl diphosphate + H2O <=> di-trans,poly-cis-Undecaprenyl phosphate + Orthophosphate (R05627, EC 3.6.1.27). Catalysed by undecaprenyl-diphosphatase: Mesau_00759, Mesau_04375; undecaprenyl-diphosphatase: Mesau_00804.

Other genes on the map
Mesau_03415: cell division protein FtsI\/penicillin-binding protein 2 [K03587; EC 3.4.16.4]
Mesau_03420: cell division protein FtsW [K03588; EC 2.4.99.28]
Mesau_01407: Transglycosylase [K03814; EC 2.4.99.28]
Mesau_01780: penicillin-binding protein, 1A family [K05366; EC 2.4.99.28, 3.4.16.4]
Mesau_04302: penicillin-binding protein, 1A family [K05366; EC 2.4.99.28, 3.4.16.4]
Mesau_04949: penicillin-binding protein, 1A family [K05366; EC 2.4.99.28, 3.4.16.4]
Mesau_03340: penicillin-binding protein 1C [K05367; EC 2.4.99.28]
Mesau_04004: D-alanyl-D-alanine carboxypeptidase [K07258; EC 3.4.16.4]
Mesau_04144: D-alanyl-D-alanine carboxypeptidase [K07258; EC 3.4.16.4]
